Purine metabolism - Vreelandella sulfidaeris
KEGG pathway hsr00230
Organism: Vreelandella sulfidaeris (Prokaryotes > Bacteria > other Gammaproteobacteria > Vreelandella)
Genes are placed on KEGG's reference pathway by orthology. The organism may not use every step.
Class: Metabolism > Nucleotide metabolism

Guanine ribonucleotide biosynthesis, IMP => GDP,GTP (module M00050, complete in this genome)
(1) IMP => Xanthosine 5'-phosphate. IMP + NAD+ + H2O <=> Xanthosine 5'-phosphate + NADH + H+ (R01130, EC 1.1.1.205). Catalysed by IMP dehydrogenase: HSBAA_11480.
(2) Xanthosine 5'-phosphate => GMP. ATP + Xanthosine 5'-phosphate + Ammonia <=> AMP + Diphosphate + GMP (R01230, EC 6.3.5.2). Catalysed by GMP synthase (glutamine-hydrolysing): guaA (HSBAA_11490), HSBAA_14280. Alternatively: ATP + Xanthosine 5'-phosphate + L-Glutamine + H2O <=> AMP + Diphosphate + GMP + L-Glutamate (R01231, EC 6.3.5.2). Catalysed by GMP synthase (glutamine-hydrolysing): guaA, HSBAA_14280.
(3) GMP <=> GDP. ATP + GMP <=> ADP + GDP (R00332, EC 2.7.4.8). Catalysed by guanylate kinase: HSBAA_66070.
(4) GDP <=> GTP. ATP + GDP <=> ADP + GTP (R00330, EC 2.7.4.6). Catalysed by nucleoside-diphosphate kinase: HSBAA_09100.

Adenine ribonucleotide biosynthesis, IMP => ADP,ATP (module M00049, complete in this genome)
(1) IMP => N6-(1,2-Dicarboxyethyl)-AMP. GTP + IMP + L-Aspartate <=> GDP + Orthophosphate + N6-(1,2-Dicarboxyethyl)-AMP (R01135, EC 6.3.4.4). Catalysed by adenylosuccinate synthase: purA (HSBAA_23660).
(2) N6-(1,2-Dicarboxyethyl)-AMP => AMP. N6-(1,2-Dicarboxyethyl)-AMP <=> Fumarate + AMP (R01083, EC 4.3.2.2). Catalysed by adenylosuccinate lyase: HSBAA_17490.
(3) AMP <=> ADP. ATP + AMP <=> 2 ADP (R00127, EC 2.7.4.3). Catalysed by adenylate kinase: adk (HSBAA_52790).
(4) ADP <=> ATP. ATP + NDP <=> ADP + Nucleoside triphosphate (R00331, EC 2.7.4.6). Catalysed by nucleoside-diphosphate kinase: HSBAA_09100.

Deoxyribonucleotide biosynthesis, ADP/GDP/CDP/UDP => dATP/dGTP/dCTP/dUTP (module M00053, complete in this genome)
(1) ADP => dADP. dADP + Thioredoxin disulfide + H2O <=> Thioredoxin + ADP (R02017, EC 1.17.4.1). Catalysed by ribonucleoside-diphosphate reductase alpha chain: HSBAA_02290, HSBAA_30610, HSBAA_25660; ribonucleoside-diphosphate reductase beta chain: nrdB (HSBAA_30590), HSBAA_25680.
(2) dADP <=> dATP. ATP + dADP <=> ADP + dATP (R01137, EC 2.7.4.6). Catalysed by nucleoside-diphosphate kinase: HSBAA_09100.
(3) New starting compound: GDP => dGDP. dGDP + Thioredoxin disulfide + H2O <=> GDP + Thioredoxin (R02019, EC 1.17.4.1). Catalysed by ribonucleoside-diphosphate reductase alpha chain: HSBAA_02290, HSBAA_30610, HSBAA_25660; ribonucleoside-diphosphate reductase beta chain: nrdB, HSBAA_25680.
(4) dGDP <=> dGTP. ATP + dGDP <=> ADP + dGTP (R01857, EC 2.7.4.6). Catalysed by nucleoside-diphosphate kinase: HSBAA_09100.
(5) New starting compound: CDP => dCDP. dCDP + Thioredoxin disulfide + H2O <=> Thioredoxin + CDP (R02024, EC 1.17.4.1). Catalysed by ribonucleoside-diphosphate reductase alpha chain: HSBAA_02290, HSBAA_30610, HSBAA_25660; ribonucleoside-diphosphate reductase beta chain: nrdB, HSBAA_25680.
(6) dCDP => dCTP. ATP + dCDP <=> ADP + dCTP (R02326, EC 2.7.4.6). Catalysed by nucleoside-diphosphate kinase: HSBAA_09100.
(7) New starting compound: UDP => dUDP. dUDP + Thioredoxin disulfide + H2O <=> Thioredoxin + UDP (R02018, EC 1.17.4.1). Catalysed by ribonucleoside-diphosphate reductase alpha chain: HSBAA_02290, HSBAA_30610, HSBAA_25660; ribonucleoside-diphosphate reductase beta chain: nrdB, HSBAA_25680.
(8) dUDP => dUTP. ATP + dUDP <=> ADP + dUTP (R02331, EC 2.7.4.6). Catalysed by nucleoside-diphosphate kinase: HSBAA_09100.

De novo purine biosynthesis, PRPP + glutamine => IMP (module M00048, partly present)
(1) 5-Phospho-alpha-D-ribose 1-diphosphate + L-Glutamine => 5-Phosphoribosylamine. 5-Phosphoribosylamine + Diphosphate + L-Glutamate <=> L-Glutamine + 5-Phospho-alpha-D-ribose 1-diphosphate + H2O (R01072, EC 2.4.2.14). Catalysed by amidophosphoribosyltransferase: HSBAA_37060.
(2) 5-Phosphoribosylamine => 5'-Phosphoribosylglycinamide. Reaction R04144. No gene is listed for this step.
(3) 5'-Phosphoribosylglycinamide => 5'-Phosphoribosyl-N-formylglycinamide. 10-Formyltetrahydrofolate + 5'-Phosphoribosylglycinamide <=> Tetrahydrofolate + 5'-Phosphoribosyl-N-formylglycinamide (R04325, EC 2.1.2.2). Catalysed by phosphoribosylglycinamide formyltransferase 1: HSBAA_36800.
(4) 5'-Phosphoribosyl-N-formylglycinamide => 2-(Formamido)-N1-(5'-phosphoribosyl)acetamidine. Reaction R04463. No gene is listed for this step.
(5) 2-(Formamido)-N1-(5'-phosphoribosyl)acetamidine => Aminoimidazole ribotide. ATP + 2-(Formamido)-N1-(5'-phosphoribosyl)acetamidine <=> ADP + Orthophosphate + Aminoimidazole ribotide (R04208, EC 6.3.3.1). Catalysed by phosphoribosylformylglycinamidine cyclo-ligase: purM (HSBAA_36790).
(6) Aminoimidazole ribotide => 5-Carboxyamino-1-(5-phospho-D-ribosyl)imidazole. ATP + Aminoimidazole ribotide + HCO3- <=> ADP + Orthophosphate + 5-Carboxyamino-1-(5-phospho-D-ribosyl)imidazole (R07404, EC 6.3.4.18). Catalysed by 5-(carboxyamino)imidazole ribonucleotide synthase: purK (HSBAA_44520).
(7) 5-Carboxyamino-1-(5-phospho-D-ribosyl)imidazole <=> 1-(5-Phospho-D-ribosyl)-5-amino-4-imidazolecarboxylate (R07405, EC 5.4.99.18). Catalysed by 5-(carboxyamino)imidazole ribonucleotide mutase: purE (HSBAA_44530).
(8) 1-(5-Phospho-D-ribosyl)-5-amino-4-imidazolecarboxylate <=> 1-(5'-Phosphoribosyl)-5-amino-4-(N-succinocarboxamide)-imidazole. Reaction R04591. No gene is listed for this step.
(9) 1-(5'-Phosphoribosyl)-5-amino-4-(N-succinocarboxamide)-imidazole <=> 1-(5'-Phosphoribosyl)-5-amino-4-imidazolecarboxamide. 1-(5'-Phosphoribosyl)-5-amino-4-(N-succinocarboxamide)-imidazole <=> Fumarate + 1-(5'-Phosphoribosyl)-5-amino-4-imidazolecarboxamide (R04559, EC 4.3.2.2). Catalysed by adenylosuccinate lyase: HSBAA_17490.
(10) 1-(5'-Phosphoribosyl)-5-amino-4-imidazolecarboxamide => 1-(5'-Phosphoribosyl)-5-formamido-4-imidazolecarboxamide. 10-Formyltetrahydrofolate + 1-(5'-Phosphoribosyl)-5-amino-4-imidazolecarboxamide <=> Tetrahydrofolate + 1-(5'-Phosphoribosyl)-5-formamido-4-imidazolecarboxamide (R04560, EC 2.1.2.3). Catalysed by phosphoribosylaminoimidazolecarboxamide formyltransferase / IMP cyclohydrolase: purH (HSBAA_28080).
(11) 1-(5'-Phosphoribosyl)-5-formamido-4-imidazolecarboxamide <=> IMP. IMP + H2O <=> 1-(5'-Phosphoribosyl)-5-formamido-4-imidazolecarboxamide (R01127, EC 3.5.4.10). Catalysed by phosphoribosylaminoimidazolecarboxamide formyltransferase / IMP cyclohydrolase: purH.

Adenine ribonucleotide degradation, AMP => Urate (module M00958, partly present)
(1) AMP => IMP. Reaction R00181. No gene is listed for this step.
(2) IMP => Inosine. IMP + H2O <=> Inosine + Orthophosphate (R01126, EC 3.1.3.5, 3.1.3.-). Catalysed by 5'/3'-nucleotidase: surE (HSBAA_49700); GMP/IMP 5'-nucleotidase: HSBAA_19840.
(3) From the substrate of step 1: AMP => Adenosine. AMP + H2O <=> Adenosine + Orthophosphate (R00183, EC 3.1.3.5). Catalysed by 5'/3'-nucleotidase: surE.
(4) Adenosine => Inosine. Adenosine + H2O <=> Inosine + Ammonia (R01560, EC 3.5.4.4). Catalysed by purine-nucleoside/S-methyl-5'-thioadenosine phosphorylase / adenosine deaminase: HSBAA_55120.
(5) Inosine <=> Hypoxanthine. Inosine + Orthophosphate <=> Hypoxanthine + alpha-D-Ribose 1-phosphate (R01863, EC 2.4.2.1). Catalysed by purine-nucleoside phosphorylase: deoD (HSBAA_14470); purine-nucleoside/S-methyl-5'-thioadenosine phosphorylase / adenosine deaminase: HSBAA_55120.
(6) Hypoxanthine => Xanthine. Hypoxanthine + NAD+ + H2O <=> Xanthine + NADH + H+ (R01768, EC 1.17.1.4). Catalysed by xanthine dehydrogenase YagS FAD-binding subunit: HSBAA_64180; xanthine dehydrogenase large subunit: HSBAA_35660; xanthine dehydrogenase YagT iron-sulfur-binding subunit: HSBAA_64200.
(7) Xanthine => Urate. Xanthine + NAD+ + H2O <=> Urate + NADH + H+ (R02103, EC 1.17.1.4). Catalysed by xanthine dehydrogenase YagS FAD-binding subunit: HSBAA_64180; xanthine dehydrogenase large subunit: HSBAA_35660; xanthine dehydrogenase YagT iron-sulfur-binding subunit: HSBAA_64200.

Guanine ribonucleotide degradation, GMP => Urate (module M00959, partly present)
(1) GMP => Guanosine. GMP + H2O <=> Guanosine + Orthophosphate (R01227, EC 3.1.3.5, 3.1.3.-). Catalysed by 5'/3'-nucleotidase: surE; GMP/IMP 5'-nucleotidase: HSBAA_19840.
(2) Guanosine <=> Guanine. Guanosine + Orthophosphate <=> Guanine + alpha-D-Ribose 1-phosphate (R02147, EC 2.4.2.1). Catalysed by purine-nucleoside phosphorylase: deoD; purine-nucleoside/S-methyl-5'-thioadenosine phosphorylase / adenosine deaminase: HSBAA_55120.
(3) Guanine => Xanthine. Guanine + H2O <=> Xanthine + Ammonia (R01676, EC 3.5.4.3). Catalysed by guanine deaminase: HSBAA_35690.
(4) Xanthine => Urate. Reaction R02103 (HSBAA_64180, HSBAA_35660, HSBAA_64200), as in step 7 of module M00958.

Further reactions
  5-Hydroxy-2-oxo-4-ureido-2,5-dihydro-1H-imidazole-5-carboxylate => (S)-Allantoin. 5-Hydroxy-2-oxo-4-ureido-2,5-dihydro-1H-imidazole-5-carboxylate <=> (S)-Allantoin + CO2 (R06604, EC 4.1.1.97). Catalysed by 2-oxo-4-hydroxy-4-carboxy-5-ureidoimidazoline decarboxylase: HSBAA_51940.
  (S)-Allantoin <=> Allantoate. (S)-Allantoin + H2O <=> Allantoate (R02425, EC 3.5.2.5). Catalysed by allantoinase: HSBAA_51630.
  D-Ribose 5-phosphate => 5-Phospho-alpha-D-ribose 1-diphosphate. ATP + D-Ribose 5-phosphate <=> AMP + 5-Phospho-alpha-D-ribose 1-diphosphate (R01049, EC 2.7.6.1). Catalysed by ribose-phosphate pyrophosphokinase: prs (HSBAA_45740).
  1-(5'-Phosphoribosyl)-5-amino-4-imidazolecarboxamide <=> 5-Amino-4-imidazolecarboxyamide. 1-(5'-Phosphoribosyl)-5-amino-4-imidazolecarboxamide + Diphosphate <=> 5-Amino-4-imidazolecarboxyamide + 5-Phospho-alpha-D-ribose 1-diphosphate (R04378, EC 2.4.2.7). Catalysed by adenine phosphoribosyltransferase: apt (HSBAA_36560).
  Adenine => Hypoxanthine. Adenine + H2O <=> Hypoxanthine + Ammonia (R01244, EC 3.5.4.2). Catalysed by adenine deaminase: HSBAA_35730.
  Hypoxanthine => IMP. IMP + Diphosphate <=> Hypoxanthine + 5-Phospho-alpha-D-ribose 1-diphosphate (R01132, EC 2.4.2.8). Catalysed by hypoxanthine phosphoribosyltransferase: HSBAA_36290, HSBAA_36300.
  Adenine <=> Deoxyadenosine. Deoxyadenosine + Orthophosphate <=> Adenine + 2-Deoxy-D-ribose 1-phosphate (R02557, EC 2.4.2.1). Catalysed by purine-nucleoside phosphorylase: deoD.
  dAMP <=> dADP. ATP + dAMP <=> ADP + dADP (R01547, EC 2.7.4.3). Catalysed by adenylate kinase: adk.
  dAMP <=> Deoxyadenosine. dAMP + H2O <=> Deoxyadenosine + Orthophosphate (R02088, EC 3.1.3.5). Catalysed by 5'/3'-nucleotidase: surE.
  Deoxyinosine <=> Hypoxanthine. Deoxyinosine + Orthophosphate <=> Hypoxanthine + 2-Deoxy-D-ribose 1-phosphate (R02748, EC 2.4.2.1). Catalysed by purine-nucleoside phosphorylase: deoD.
  AMP <=> Adenine. AMP + Diphosphate <=> Adenine + 5-Phospho-alpha-D-ribose 1-diphosphate (R00190, EC 2.4.2.7). Catalysed by adenine phosphoribosyltransferase: apt.
  Adenosine <=> Adenine. Adenosine + Orthophosphate <=> Adenine + alpha-D-Ribose 1-phosphate (R01561, EC 2.4.2.1). Catalysed by purine-nucleoside phosphorylase: deoD; purine-nucleoside/S-methyl-5'-thioadenosine phosphorylase / adenosine deaminase: HSBAA_55120.
  Xanthine => Xanthosine 5'-phosphate. Xanthosine 5'-phosphate + Diphosphate <=> Xanthine + 5-Phospho-alpha-D-ribose 1-diphosphate (R02142, EC 2.4.2.22, 2.4.2.8). Catalysed by hypoxanthine phosphoribosyltransferase: HSBAA_36290, HSBAA_36300; xanthine phosphoribosyltransferase: gpt (HSBAA_36550).
  Xanthosine 5'-phosphate => Xanthosine. Xanthosine 5'-phosphate + H2O <=> Xanthosine + Orthophosphate (R02719, EC 3.1.3.5). Catalysed by 5'/3'-nucleotidase: surE.
  Xanthosine <=> Xanthine. Xanthosine + Orthophosphate <=> Xanthine + alpha-D-Ribose 1-phosphate (R02297, EC 2.4.2.1). Catalysed by purine-nucleoside phosphorylase: deoD.
  (S)-Allantoin <=> (R)(-)-Allantoin (R03925, EC 5.1.99.3). Catalysed by allantoin racemase: HSBAA_51650.
  Urea => HCO3- + Ammonia. Urea + 2 H2O <=> HCO3- + 2 Ammonia (R13420, EC 3.5.1.5). Catalysed by urease subunit beta: HSBAA_62250; urease subunit gamma: ureA (HSBAA_62260).
  Oxamate => Oxalate + Ammonia. Oxamate + H2O <=> Oxalate + Ammonia (R11617, EC 3.5.1.126). Catalysed by oxamate amidohydrolase: HSBAA_18030.
  P1,P4-Bis(5'-adenosyl)tetraphosphate => ADP. P1,P4-Bis(5'-adenosyl)tetraphosphate + H2O <=> 2 ADP (R00125, EC 3.6.1.41). Catalysed by bis(5'-nucleosyl)-tetraphosphatase (symmetrical): HSBAA_49420.
  ATP => AMP. ATP + H2O <=> AMP + Diphosphate (R00087, EC 3.6.1.9). Catalysed by nucleoside triphosphate diphosphatase: HSBAA_26200.
  3',5'-Cyclic AMP => AMP. 3',5'-Cyclic AMP + H2O <=> AMP (R00191, EC 3.1.4.53). Catalysed by 3',5'-cyclic-AMP phosphodiesterase: cpdA (HSBAA_22740), HSBAA_38570.
  Guanine => GMP. GMP + Diphosphate <=> Guanine + 5-Phospho-alpha-D-ribose 1-diphosphate (R01229, EC 2.4.2.22, 2.4.2.8). Catalysed by hypoxanthine phosphoribosyltransferase: HSBAA_36290, HSBAA_36300; xanthine phosphoribosyltransferase: gpt.
  dGMP <=> Deoxyguanosine. dGMP + H2O <=> Deoxyguanosine + Orthophosphate (R01968, EC 3.1.3.5). Catalysed by 5'/3'-nucleotidase: surE.
  dGMP <=> dGDP. ATP + dGMP <=> ADP + dGDP (R02090, EC 2.7.4.8). Catalysed by guanylate kinase: HSBAA_66070.
  N6-Succino-2-amino-2'-deoxyadenylate => dZMP. N6-Succino-2-amino-2'-deoxyadenylate <=> dZMP + Fumarate (R12851, EC 4.3.2.2). Catalysed by adenylosuccinate lyase: HSBAA_17490.
  dZMP => dZDP. dZMP + ATP <=> dZDP + ADP (R12852, EC 2.7.4.8). Catalysed by guanylate kinase: HSBAA_66070.
  dZDP => dZTP. dZDP + ATP <=> dZTP + ADP (R12853, EC 2.7.4.6). Catalysed by nucleoside-diphosphate kinase: HSBAA_09100.
  Deoxyguanosine <=> Guanine. Deoxyguanosine + Orthophosphate <=> Guanine + 2-Deoxy-D-ribose 1-phosphate (R01969, EC 2.4.2.1). Catalysed by purine-nucleoside phosphorylase: deoD.
  dGTP => Deoxyguanosine. dGTP + H2O <=> Deoxyguanosine + Triphosphate (R01856, EC 3.1.5.1). Catalysed by dGTPase: HSBAA_00820.
  GTP => GMP. GTP + H2O <=> GMP + Diphosphate (R00426, EC 3.6.1.9). Catalysed by nucleoside triphosphate diphosphatase: HSBAA_26200.
  GTP => Guanosine 3'-diphosphate 5'-triphosphate. ATP + GTP <=> AMP + Guanosine 3'-diphosphate 5'-triphosphate (R00429, EC 2.7.6.5). Catalysed by GTP pyrophosphokinase: HSBAA_26180; GTP diphosphokinase / guanosine-3',5'-bis(diphosphate) 3'-diphosphatase: HSBAA_66030.
  Guanosine 3'-diphosphate 5'-triphosphate <=> Guanosine 3',5'-bis(diphosphate). Guanosine 3'-diphosphate 5'-triphosphate + H2O <=> Guanosine 3',5'-bis(diphosphate) + Orthophosphate (R03409, EC 3.6.1.11, 3.6.1.40). Catalysed by exopolyphosphatase / guanosine-5'-triphosphate,3'-diphosphate pyrophosphatase: ppx (HSBAA_07660).
  Guanosine 3',5'-bis(diphosphate) <=> GDP. Guanosine 3',5'-bis(diphosphate) + H2O <=> GDP + Diphosphate (R00336, EC 3.1.7.2). Catalysed by GTP diphosphokinase / guanosine-3',5'-bis(diphosphate) 3'-diphosphatase: HSBAA_66030.
  IDP <=> ITP. ATP + IDP <=> ADP + ITP (R00722, EC 2.7.4.6). Catalysed by nucleoside-diphosphate kinase: HSBAA_09100.
  ITP => IMP. ITP + H2O <=> IMP + Diphosphate (R00720, EC 3.6.1.66, 3.6.1.8). Catalysed by nucleoside triphosphate diphosphatase: HSBAA_26200.
  ADP-ribose => D-Ribose 5-phosphate. ADP-ribose + H2O <=> AMP + D-Ribose 5-phosphate (R01054, EC 3.6.1.13, 3.6.1.-). Catalysed by ADP-ribose diphosphatase: HSBAA_22720; ADP compounds hydrolase: HSBAA_19830.
  alpha-D-Ribose 1-phosphate <=> D-Ribose 5-phosphate (R01057, EC 5.4.2.2, 5.4.2.7). Catalysed by phosphopentomutase: HSBAA_14480; phosphomannomutase / phosphoglucomutase: HSBAA_06920.
  dIDP <=> dITP. ATP + dIDP <=> ADP + dITP (R03530, EC 2.7.4.6). Catalysed by nucleoside-diphosphate kinase: HSBAA_09100.
  3'-AMP => Adenosine. 3'-AMP + H2O <=> Adenosine + Orthophosphate (R01562, EC 3.1.3.6). Catalysed by 5'/3'-nucleotidase: surE.
  Guanosine 3'-phosphate => Guanosine. Guanosine 3'-phosphate + H2O <=> Guanosine + Orthophosphate (R02148, EC 3.1.3.6). Catalysed by 5'/3'-nucleotidase: surE.
  Sulfate => Adenylyl sulfate. ATP + Sulfate <=> Diphosphate + Adenylyl sulfate (R00529, EC 2.7.7.4). Catalysed by sulfate adenylyltransferase subunit 1: HSBAA_22780.

Modules complete in this genome
  Adenine ribonucleotide biosynthesis, IMP => ADP,ATP (M00049)
  Guanine ribonucleotide biosynthesis, IMP => GDP,GTP (M00050)
  Deoxyribonucleotide biosynthesis, ADP/GDP/CDP/UDP => dATP/dGTP/dCTP/dUTP (M00053)
  PRPP biosynthesis, ribose-5P => PRPP (M00005)
